Organism: Daucus carota
Source: MapMan bin assignment (PLAZA 5.0)

Large subunit (1):
DCAR_018926

Small subunit (1):
DCAR_006444

MapMan bin: RNA biosynthesis > RNA polymerase II-dependent transcription > transcription initiation > TFIIa basal transcription factor heterodimer
Identifier: 15.3.3.1
Parent bin: RNA biosynthesis > RNA polymerase II-dependent transcription > transcription initiation
Child terms with annotated genes: RNA biosynthesis > RNA polymerase II-dependent transcription > transcription initiation > TFIIa basal transcription factor heterodimer > large subunit (1); RNA biosynthesis > RNA polymerase II-dependent transcription > transcription initiation > TFIIa basal transcription factor heterodimer > small subunit (1)
